Organism: Carpinus fangiana
Source: MapMan bin assignment (PLAZA 5.0)

Purines (64):
Cfa013679, Cfa015745, Cfa018265, Cfa012327, Cfa024366, Cfa023437, Cfa009756, Cfa009346, Cfa017576, Cfa023610, Cfa001573, Cfa001433, Cfa025150, Cfa017485, Cfa017184, Cfa014509, Cfa008978, Cfa000680, Cfa005835, Cfa018858, Cfa001661, Cfa020877, Cfa013712, Cfa009047, Cfa016843,
Cfa026961, Cfa014646, Cfa025145, Cfa001225, Cfa008517, Cfa026576, Cfa025892, Cfa007247, Cfa024383, Cfa008373, Cfa000251, Cfa023973, Cfa005122, Cfa018845, Cfa015560, Cfa019249, Cfa026875, Cfa023679, Cfa000338, Cfa012793, Cfa018896, Cfa018155, Cfa000658, Cfa012224, Cfa010526,
Cfa015521, Cfa010996, Cfa013132, Cfa005833, Cfa022053, Cfa016583, Cfa005838, Cfa000681, Cfa012981, Cfa019380, Cfa026415, Cfa021440, Cfa022594, Cfa004480

Pyrimidines (26):
Cfa002834, Cfa007241, Cfa011371, Cfa009832, Cfa011796, Cfa002865, Cfa001173, Cfa020634, Cfa003099, Cfa021606, Cfa017071, Cfa005027, Cfa022182, Cfa024484, Cfa017317, Cfa018838, Cfa005737, Cfa022738, Cfa021901, Cfa020294, Cfa027089, Cfa008769, Cfa009892, Cfa025164, Cfa002730,
Cfa009891

Deoxynucleotides (17):
Cfa000080, Cfa007226, Cfa008134, Cfa010846, Cfa011058, Cfa012001, Cfa012954, Cfa013865, Cfa014250, Cfa015572, Cfa018144, Cfa018888, Cfa023736, Cfa023828, Cfa023993, Cfa024717, Cfa024754

MapMan bin: Nucleotide metabolism
Identifier: 6
Child terms with annotated genes: Nucleotide metabolism > purines (64); Nucleotide metabolism > pyrimidines (26); Nucleotide metabolism > deoxynucleotides (17)
